Phosphatidylglycerol biosynthesis in Globodera pallida

Class: Phospholipid metabolism. Proteins placed by automatic annotation (unreviewed entries).

Sub-pathway: phosphatidylglycerol from CDP-diacylglycerol
Step 1 of 2: CDP-diacylglycerol--glycerol-3-phosphate 1-phosphatidyltransferase (EC 2.7.8.5). Genes: A0A183CK78, A0A183CMQ1
  a CDP-1,2-diacyl-sn-glycerol + sn-glycerol 3-phosphate = a 1,2-diacyl-sn-glycero-3-phospho-(1'-sn-glycero-3'-phosphate) + CMP + H(+) [RHEA:12593]
